Oxidative stress response
Pan troglodytes pathway, WikiPathways WP408
This pathway was inferred from Homo sapiens pathway WP408.gpml (WP408_r137012) with a 93.0% conversion rate.
Classified as: oxidative stress response pathway

Oxidative stress represents an imbalance between the production and manifestation of reactive oxygen species and a biological system's ability to readily detoxify the reactive intermediates or to repair the resulting damage. Disturbances in the normal redox state of tissues can cause toxic effects through the production of peroxides and free radicals that damage all components of the cell, including proteins, lipids, and DNA. Some reactive oxidative species can even act as messengers through a phenomenon called redox signaling.
In humans, oxidative stress is involved in many diseases. Examples include sickle cell disease,[1] atherosclerosis, Parkinson's disease, heart failure, myocardial infarction, Alzheimer's disease, schizophrenia, bipolar disorder, fragile X syndrome[2] and chronic fatigue syndrome, but short-term oxidative stress may also be important in prevention of aging by induction of a process named mitohormesis.[3] Reactive oxygen species can be beneficial, as they are used by the immune system as a way to attack and kill pathogens.
Source: Wikipedia

Proteins on this pathway have targeted assays available via the CPTAC Assay Portal

How the pathway is wired:
- NOX4 leads to Reactive oxygen species
- Reactive oxygen species leads to (MAPK10, MAPK14)
- Reactive oxygen species leads to Adaptive response
- (MAPK10, MAPK14) leads to Activation
- Activation leads to (SP1, NFKB1, NFE2L2)
- Activation leads to (FOS, JUNB)
- (SP1, NFKB1, NFE2L2) leads to (HMOX1, GPX1, GPX3, UGT1A6, NQO1)
- (FOS, JUNB) leads to (SP1, NFKB1, NFE2L2) (dashed line)
- (FOS, JUNB) leads to (HMOX1, GPX1, GPX3, UGT1A6, NQO1) (dashed line)
- Adaptive response leads to Activation
- Adaptive response leads to Repression of ROS- producing systems
- Repression of ROS- producing systems inhibits (XDH, MAOA)
- Repression of ROS- producing systems leads to NFIX
- (XDH, MAOA) leads to Reactive oxygen species
- NFIX leads to CYP1A1
- NOX5 leads to Reactive oxygen species

Also drawn, without a connecting line: (MT1X, GCLC, TXNRD2, CAT, TXNRD1, TXN2); (MGST1, SOD2, GSTT2 (LOC107966203), SOD3, GSR, SOD1); NOX1; CYBB; NOX3

Members (32): MGST1, SP1, SOD2, NFKB1, MT1X, NFIX, NOX1, MAPK10, NFE2L2, GCLC, HMOX1, MAPK14, TXNRD2, FOS, CAT, CYP1A1, JUNB, LOC107966203, SOD3, GPX1, NOX4, XDH, TXNRD1, GPX3, MAOA, GSR, TXN2, NQO1, SOD1, CYBB, NOX3, NOX5

Compounds: Reactive oxygen species (CHEBI:26523)

Diagram labels: Inhibition of oxidases; Stress-regulated MAP kinase; TF activation; Immediate-early gene induction; Induction of antioxidant genes; TF inhibition; Repression
References:
- Morel Y et al. (1999) Repression of gene expression by oxidative stress. Biochem J. PMID 10477257